A KEGG organism pathway
Organism: Tumebacillus algifaecis (Prokaryotes > Bacteria > Bacilli > Tumebacillus)
The steps and any description are KEGG's general ones. This genome's genes are matched to them by orthology.

[Reaction sequence 1]
Step 1: D-Glyceraldehyde 3-phosphate + Pyruvate <=> 1-Deoxy-D-xylulose 5-phosphate. Pyruvate + D-Glyceraldehyde 3-phosphate <=> 1-Deoxy-D-xylulose 5-phosphate + CO2 (R05636, EC 2.2.1.7). Catalysed by 1-deoxy-D-xylulose-5-phosphate synthase: dxs (CIG75_13855).
Step 2: 1-Deoxy-D-xylulose 5-phosphate => 2-C-Methyl-D-erythritol 4-phosphate. 2-C-Methyl-D-erythritol 4-phosphate + NADP+ <=> 1-Deoxy-D-xylulose 5-phosphate + NADPH + H+ (R05688, EC 1.1.1.267). Catalysed by 1-deoxy-D-xylulose-5-phosphate reductoisomerase: CIG75_11865.
Step 3: 2-C-Methyl-D-erythritol 4-phosphate => 4-(Cytidine 5'-diphospho)-2-C-methyl-D-erythritol. 2-C-Methyl-D-erythritol 4-phosphate + CTP <=> 4-(Cytidine 5'-diphospho)-2-C-methyl-D-erythritol + Diphosphate (R05633, EC 2.7.7.60). Catalysed by 2-C-methyl-D-erythritol 4-phosphate cytidylyltransferase: ispD (CIG75_19855).
Step 4: 4-(Cytidine 5'-diphospho)-2-C-methyl-D-erythritol => 2-Phospho-4-(cytidine 5'-diphospho)-2-C-methyl-D-erythritol. 4-(Cytidine 5'-diphospho)-2-C-methyl-D-erythritol + ATP <=> 2-Phospho-4-(cytidine 5'-diphospho)-2-C-methyl-D-erythritol + ADP (R05634, EC 2.7.1.148). Catalysed by 4-diphosphocytidyl-2-C-methyl-D-erythritol kinase: CIG75_20320.
Step 5: 2-Phospho-4-(cytidine 5'-diphospho)-2-C-methyl-D-erythritol => 2-C-Methyl-D-erythritol 2,4-cyclodiphosphate. 2-Phospho-4-(cytidine 5'-diphospho)-2-C-methyl-D-erythritol <=> 2-C-Methyl-D-erythritol 2,4-cyclodiphosphate + CMP (R05637, EC 4.6.1.12). Catalysed by 2-C-methyl-D-erythritol 2,4-cyclodiphosphate synthase: CIG75_19850.
Step 6: 2-C-Methyl-D-erythritol 2,4-cyclodiphosphate => 1-Hydroxy-2-methyl-2-butenyl 4-diphosphate. 2-C-Methyl-D-erythritol 2,4-cyclodiphosphate + 2 Reduced ferredoxin <=> 1-Hydroxy-2-methyl-2-butenyl 4-diphosphate + H2O + 2 Oxidized ferredoxin (R08689, EC 1.17.7.1). Catalysed by (E)-4-hydroxy-3-methylbut-2-enyl-diphosphate synthase: CIG75_11855. Alternatively: 1-Hydroxy-2-methyl-2-butenyl 4-diphosphate + H2O + Oxidized flavodoxin <=> 2-C-Methyl-D-erythritol 2,4-cyclodiphosphate + Reduced flavodoxin (R10859, EC 1.17.7.3). Catalysed by (E)-4-hydroxy-3-methylbut-2-enyl-diphosphate synthase: CIG75_11855.
Step 7: 1-Hydroxy-2-methyl-2-butenyl 4-diphosphate => Isopentenyl diphosphate. 1-Hydroxy-2-methyl-2-butenyl 4-diphosphate + 2 Reduced ferredoxin + 2 H+ <=> Isopentenyl diphosphate + 2 Oxidized ferredoxin + H2O (R05884, EC 1.17.7.4). Catalysed by 4-hydroxy-3-methylbut-2-en-1-yl diphosphate reductase: CIG75_16410.
Step 8: Isopentenyl diphosphate <=> Dimethylallyl diphosphate (R01123, EC 5.3.3.2). Catalysed by isopentenyl-diphosphate Delta-isomerase: CIG75_09360.

[Reaction sequence 2]
Step 1: Dimethylallyl diphosphate + Isopentenyl diphosphate => Geranyl diphosphate. Dimethylallyl diphosphate + Isopentenyl diphosphate <=> Diphosphate + Geranyl diphosphate (R01658, EC 2.5.1.1). Catalysed by geranylgeranyl diphosphate synthase, type II: CIG75_13865.
Step 2: Geranyl diphosphate + Isopentenyl diphosphate => trans,trans-Farnesyl diphosphate. Geranyl diphosphate + Isopentenyl diphosphate <=> Diphosphate + trans,trans-Farnesyl diphosphate (R02003, EC 2.5.1.10). Catalysed by geranylgeranyl diphosphate synthase, type II: CIG75_13865.
Step 3: trans,trans-Farnesyl diphosphate + Isopentenyl diphosphate => Geranylgeranyl diphosphate. trans,trans-Farnesyl diphosphate + Isopentenyl diphosphate <=> Diphosphate + Geranylgeranyl diphosphate (R02061, EC 2.5.1.29). Catalysed by geranylgeranyl diphosphate synthase, type II: CIG75_13865.

[Further reactions]
- Acetyl-CoA <=> Acetoacetyl-CoA. 2 Acetyl-CoA <=> CoA + Acetoacetyl-CoA (R00238, EC 2.3.1.9). Catalysed by acetyl-CoA C-acetyltransferase: CIG75_07190, CIG75_01905.
- trans-Anhydromevalonate 5-phosphate => Isopentenyl phosphate. trans-Anhydromevalonate 5-phosphate <=> Isopentenyl phosphate + CO2 (R12895, EC 4.1.1.126). Catalysed by flavin prenyltransferase: CIG75_09640.
- 1-Hydroxy-2-methyl-2-butenyl 4-diphosphate => Dimethylallyl diphosphate. Dimethylallyl diphosphate + 2 Oxidized ferredoxin + H2O <=> 1-Hydroxy-2-methyl-2-butenyl 4-diphosphate + 2 Reduced ferredoxin + 2 H+ (R08210, EC 1.17.7.4). Catalysed by 4-hydroxy-3-methylbut-2-en-1-yl diphosphate reductase: CIG75_16410.
- trans,trans-Farnesyl diphosphate => di-trans,poly-cis-Undecaprenyl diphosphate. trans,trans-Farnesyl diphosphate + 8 Isopentenyl diphosphate <=> di-trans,poly-cis-Undecaprenyl diphosphate + 8 Diphosphate (R06447, EC 2.5.1.31). Catalysed by undecaprenyl diphosphate synthase: CIG75_11875.
- trans,trans-Farnesyl diphosphate => all-trans-Heptaprenyl diphosphate. trans,trans-Farnesyl diphosphate + 4 Isopentenyl diphosphate <=> all-trans-Heptaprenyl diphosphate + 4 Diphosphate (R09247, EC 2.5.1.30). Catalysed by heptaprenyl diphosphate synthase component 1: CIG75_09630; heptaprenyl diphosphate synthase component 2: CIG75_09660.

This pathway is Terpenoid backbone biosynthesis - Tumebacillus algifaecis.
KEGG pathway tab00900
Class: Metabolism > Metabolism of terpenoids and polyketides

[Modules complete in this genome]
- C10-C20 isoprenoid biosynthesis, bacteria (M00364)
- C5 isoprenoid biosynthesis, non-mevalonate pathway (M00096)
